Pathway: Fatty acid elongation - Gavia stellata (red-throated loon)
KEGG pathway gste00062
Organism: Gavia stellata (red-throated loon) (Eukaryotes > Animals > Birds > other Neoaves)
The steps and any description are KEGG's general ones. This genome's genes are matched to them by orthology.
Only part of this genome's gene assignments is listed here.
Class: Metabolism > Lipid metabolism

Fatty acid elongation in mitochondria (module M00085, complete in this genome):
(1) Acyl-CoA + Acetyl-CoA => 3-Oxoacyl-CoA. Acyl-CoA + Acetyl-CoA <=> CoA + 3-Oxoacyl-CoA (R00391, EC 2.3.1.16). Catalysed by acetyl-CoA acyltransferase 2: ACAA2 (104263982); acetyl-CoA acyltransferase: HADHB (104251097).
(2) 3-Oxoacyl-CoA <=> (3S)-3-Hydroxyacyl-CoA. (3S)-3-Hydroxyacyl-CoA + NAD+ <=> 3-Oxoacyl-CoA + NADH + H+ (R01778, EC 1.1.1.211, 1.1.1.35). Catalysed by 3-hydroxyacyl-CoA dehydrogenase: HADH (104254846); enoyl-CoA hydratase / long-chain 3-hydroxyacyl-CoA dehydrogenase: HADHA (104257198).
(3) (3S)-3-Hydroxyacyl-CoA <=> trans-2,3-Dehydroacyl-CoA. (3S)-3-Hydroxyacyl-CoA <=> trans-2,3-Dehydroacyl-CoA + H2O (R02685, EC 4.2.1.17). Catalysed by enoyl-CoA hydratase / long-chain 3-hydroxyacyl-CoA dehydrogenase: HADHA.
(4) trans-2,3-Dehydroacyl-CoA => Acyl-CoA. Acyl-CoA + NADP+ <=> trans-2,3-Dehydroacyl-CoA + NADPH + H+ (R07162, EC 1.3.1.38). Catalysed by mitochondrial enoyl-[acyl-carrier protein] reductase / trans-2-enoyl-CoA reductase: MECR (104260138).
(5) From the substrate of step 1: Butanoyl-CoA + Acetyl-CoA => 3-Oxohexanoyl-CoA. Acetyl-CoA + Butanoyl-CoA <=> CoA + 3-Oxohexanoyl-CoA (R01177, EC 2.3.1.16). Catalysed by acetyl-CoA acyltransferase 2: ACAA2; acetyl-CoA acyltransferase: HADHB.
(6) 3-Oxohexanoyl-CoA <=> (S)-Hydroxyhexanoyl-CoA. (S)-Hydroxyhexanoyl-CoA + NAD+ <=> 3-Oxohexanoyl-CoA + NADH + H+ (R04748, EC 1.1.1.211, 1.1.1.35). Catalysed by 3-hydroxyacyl-CoA dehydrogenase: HADH; enoyl-CoA hydratase / long-chain 3-hydroxyacyl-CoA dehydrogenase: HADHA.
(7) (S)-Hydroxyhexanoyl-CoA <=> trans-Hex-2-enoyl-CoA. (S)-Hydroxyhexanoyl-CoA <=> trans-Hex-2-enoyl-CoA + H2O (R04749, EC 4.2.1.17). Catalysed by enoyl-CoA hydratase / long-chain 3-hydroxyacyl-CoA dehydrogenase: HADHA.
(8) trans-Hex-2-enoyl-CoA => Hexanoyl-CoA. trans-Hex-2-enoyl-CoA + NADPH + H+ <=> Hexanoyl-CoA + NADP+ (R06985, EC 1.3.1.38). Catalysed by mitochondrial enoyl-[acyl-carrier protein] reductase / trans-2-enoyl-CoA reductase: MECR.
(9) Hexanoyl-CoA + Acetyl-CoA => 3-Oxooctanoyl-CoA. Hexanoyl-CoA + Acetyl-CoA <=> CoA + 3-Oxooctanoyl-CoA (R04747, EC 2.3.1.16). Catalysed by acetyl-CoA acyltransferase 2: ACAA2; acetyl-CoA acyltransferase: HADHB.
(10) 3-Oxooctanoyl-CoA <=> (S)-3-Hydroxyoctanoyl-CoA. (S)-3-Hydroxyoctanoyl-CoA + NAD+ <=> 3-Oxooctanoyl-CoA + NADH + H+ (R04745, EC 1.1.1.211, 1.1.1.35). Catalysed by 3-hydroxyacyl-CoA dehydrogenase: HADH; enoyl-CoA hydratase / long-chain 3-hydroxyacyl-CoA dehydrogenase: HADHA.
(11) (S)-3-Hydroxyoctanoyl-CoA <=> trans-Oct-2-enoyl-CoA. (S)-3-Hydroxyoctanoyl-CoA <=> trans-Oct-2-enoyl-CoA + H2O (R04746, EC 4.2.1.17). Catalysed by enoyl-CoA hydratase / long-chain 3-hydroxyacyl-CoA dehydrogenase: HADHA.
(12) trans-Oct-2-enoyl-CoA => Octanoyl-CoA. Octanoyl-CoA + NADP+ <=> trans-Oct-2-enoyl-CoA + NADPH + H+ (R03776, EC 1.3.1.38). Catalysed by mitochondrial enoyl-[acyl-carrier protein] reductase / trans-2-enoyl-CoA reductase: MECR.
(13) Octanoyl-CoA + Acetyl-CoA => 3-Oxodecanoyl-CoA. Octanoyl-CoA + Acetyl-CoA <=> CoA + 3-Oxodecanoyl-CoA (R03778, EC 2.3.1.16). Catalysed by acetyl-CoA acyltransferase 2: ACAA2; acetyl-CoA acyltransferase: HADHB.
(14) 3-Oxodecanoyl-CoA <=> (S)-Hydroxydecanoyl-CoA. (S)-Hydroxydecanoyl-CoA + NAD+ <=> 3-Oxodecanoyl-CoA + NADH + H+ (R04743, EC 1.1.1.211, 1.1.1.35). Catalysed by 3-hydroxyacyl-CoA dehydrogenase: HADH; enoyl-CoA hydratase / long-chain 3-hydroxyacyl-CoA dehydrogenase: HADHA.
(15) (S)-Hydroxydecanoyl-CoA <=> trans-Dec-2-enoyl-CoA. (S)-Hydroxydecanoyl-CoA <=> trans-Dec-2-enoyl-CoA + H2O (R04744, EC 4.2.1.17). Catalysed by enoyl-CoA hydratase / long-chain 3-hydroxyacyl-CoA dehydrogenase: HADHA.
(16) trans-Dec-2-enoyl-CoA => Decanoyl-CoA. Decanoyl-CoA + NADP+ <=> trans-Dec-2-enoyl-CoA + NADPH + H+ (R04753, EC 1.3.1.38). Catalysed by mitochondrial enoyl-[acyl-carrier protein] reductase / trans-2-enoyl-CoA reductase: MECR.
(17) Decanoyl-CoA + Acetyl-CoA => 3-Oxododecanoyl-CoA. Decanoyl-CoA + Acetyl-CoA <=> CoA + 3-Oxododecanoyl-CoA (R04742, EC 2.3.1.16). Catalysed by acetyl-CoA acyltransferase 2: ACAA2; acetyl-CoA acyltransferase: HADHB.
(18) 3-Oxododecanoyl-CoA <=> (S)-3-Hydroxydodecanoyl-CoA. (S)-3-Hydroxydodecanoyl-CoA + NAD+ <=> 3-Oxododecanoyl-CoA + NADH + H+ (R04741, EC 1.1.1.211, 1.1.1.35). Catalysed by 3-hydroxyacyl-CoA dehydrogenase: HADH; enoyl-CoA hydratase / long-chain 3-hydroxyacyl-CoA dehydrogenase: HADHA.
(19) (S)-3-Hydroxydodecanoyl-CoA <=> 2-trans-Dodecenoyl-CoA. (S)-3-Hydroxydodecanoyl-CoA <=> 2-trans-Dodecenoyl-CoA + H2O (R04170, EC 4.2.1.17). Catalysed by enoyl-CoA hydratase / long-chain 3-hydroxyacyl-CoA dehydrogenase: HADHA.
(20) 2-trans-Dodecenoyl-CoA => Lauroyl-CoA. Lauroyl-CoA + NADP+ <=> 2-trans-Dodecenoyl-CoA + NADPH + H+ (R03856, EC 1.3.1.38). Catalysed by mitochondrial enoyl-[acyl-carrier protein] reductase / trans-2-enoyl-CoA reductase: MECR.
(21) Lauroyl-CoA + Acetyl-CoA => 3-Oxotetradecanoyl-CoA. Lauroyl-CoA + Acetyl-CoA <=> CoA + 3-Oxotetradecanoyl-CoA (R03858, EC 2.3.1.16). Catalysed by acetyl-CoA acyltransferase 2: ACAA2; acetyl-CoA acyltransferase: HADHB.
(22) 3-Oxotetradecanoyl-CoA <=> (S)-3-Hydroxytetradecanoyl-CoA. (S)-3-Hydroxytetradecanoyl-CoA + NAD+ <=> 3-Oxotetradecanoyl-CoA + NADH (R04739, EC 1.1.1.211, 1.1.1.35). Catalysed by 3-hydroxyacyl-CoA dehydrogenase: HADH; enoyl-CoA hydratase / long-chain 3-hydroxyacyl-CoA dehydrogenase: HADHA.
(23) (S)-3-Hydroxytetradecanoyl-CoA <=> trans-Tetradec-2-enoyl-CoA. (S)-3-Hydroxytetradecanoyl-CoA <=> trans-Tetradec-2-enoyl-CoA + H2O (R04740, EC 4.2.1.17). Catalysed by enoyl-CoA hydratase / long-chain 3-hydroxyacyl-CoA dehydrogenase: HADHA.
(24) trans-Tetradec-2-enoyl-CoA => Tetradecanoyl-CoA. Tetradecanoyl-CoA + NADP+ <=> trans-Tetradec-2-enoyl-CoA + NADPH + H+ (R03989, EC 1.3.1.38). Catalysed by mitochondrial enoyl-[acyl-carrier protein] reductase / trans-2-enoyl-CoA reductase: MECR.
(25) Tetradecanoyl-CoA + Acetyl-CoA => 3-Oxopalmitoyl-CoA. Tetradecanoyl-CoA + Acetyl-CoA <=> CoA + 3-Oxopalmitoyl-CoA (R03991, EC 2.3.1.16). Catalysed by acetyl-CoA acyltransferase 2: ACAA2; acetyl-CoA acyltransferase: HADHB.
(26) 3-Oxopalmitoyl-CoA <=> (S)-3-Hydroxyhexadecanoyl-CoA. (S)-3-Hydroxyhexadecanoyl-CoA + NAD+ <=> 3-Oxopalmitoyl-CoA + NADH + H+ (R04737, EC 1.1.1.211, 1.1.1.35). Catalysed by 3-hydroxyacyl-CoA dehydrogenase: HADH; enoyl-CoA hydratase / long-chain 3-hydroxyacyl-CoA dehydrogenase: HADHA.
(27) (S)-3-Hydroxyhexadecanoyl-CoA <=> trans-Hexadec-2-enoyl-CoA. (S)-3-Hydroxyhexadecanoyl-CoA <=> trans-Hexadec-2-enoyl-CoA + H2O (R04738, EC 4.2.1.17). Catalysed by enoyl-CoA hydratase / long-chain 3-hydroxyacyl-CoA dehydrogenase: HADHA.
(28) trans-Hexadec-2-enoyl-CoA => Palmitoyl-CoA. Palmitoyl-CoA + NADP+ <=> trans-Hexadec-2-enoyl-CoA + NADPH + H+ (R01278, EC 1.3.1.38). Catalysed by mitochondrial enoyl-[acyl-carrier protein] reductase / trans-2-enoyl-CoA reductase: MECR.

Further reactions:
  Palmitoyl-CoA => Hexadecanoic acid. Palmitoyl-CoA + H2O <=> CoA + Hexadecanoic acid (R01274, EC 3.1.2.2, 3.1.2.22). Catalysed by palmitoyl-protein thioesterase: PPT1 (104260082); acyl-coenzyme A thioesterase 7: ACOT7 (104261368).
  Malonyl-CoA + Very-long-chain acyl-CoA => Very-long-chain 3-oxoacyl-CoA. Very-long-chain acyl-CoA + Malonyl-CoA <=> Very-long-chain 3-oxoacyl-CoA + CO2 + CoA (R10825, EC 2.3.1.199). Catalysed by elongation of very long chain fatty acids protein 6: ELOVL6 (104254788); elongation of very long chain fatty acids protein 2: ELOVL2 (104262343); elongation of very long chain fatty acids protein 5: ELOVL5 (104251978); elongation of very long chain fatty acids protein 1: ELOVL1 (104262853); elongation of very long chain fatty acids protein 4: 104257764, ELOVL4 (104260043); elongation of very long chain fatty acids protein 7: ELOVL7 (104251614).
  Very-long-chain (3R)-3-hydroxyacyl-CoA => Very-long-chain trans-2,3-dehydroacyl-CoA. Very-long-chain (3R)-3-hydroxyacyl-CoA <=> Very-long-chain trans-2,3-dehydroacyl-CoA + H2O (R10827, EC 4.2.1.134). Catalysed by very-long-chain (3R)-3-hydroxyacyl-CoA dehydratase: HACD2 (104253168), HACD4 (104255407), HACD1 (104257529), HACD3 (104260969).
  Very-long-chain trans-2,3-dehydroacyl-CoA => Long-chain acyl-CoA. Very-long-chain acyl-CoA + NADP+ <=> Very-long-chain trans-2,3-dehydroacyl-CoA + NADPH + H+ (R10828, EC 1.3.1.93). Catalysed by very-long-chain enoyl-CoA reductase: TECR (104261550).
  Long-chain acyl-CoA => Long-chain fatty acid. Long-chain acyl-CoA + H2O <=> Long-chain fatty acid + CoA (R09450, EC 3.1.2.2). Catalysed by acyl-coenzyme A thioesterase 7: ACOT7; acyl-coenzyme A thioesterase MBLAC2: MBLAC2 (104264311).

Modules complete in this genome:
  Fatty acid elongation in mitochondria (M00085)
